Organism: Populus trichocarpa
Source: PlantGSEA

Genes (1):
Potri.019G053700

Set: KEGG_ISOPENTENYL-DIPHOSPHATE_DELTA-ISOMERASE
isopentenyl-diphosphate delta-isomerase
